Organism: Shinella zoogloeoides. Proteins placed by automatic annotation (unreviewed entries).

Sub-pathway: D-ribose 5-phosphate from D-ribulose 5-phosphate (non-oxidative stage)
Step 1 of 1: ribose-5-phosphate isomerase (EC 5.3.1.6). Genes: rpiA (GR156_01550, A0A6N8T961)
  aldehydo-D-ribose 5-phosphate = D-ribulose 5-phosphate [RHEA:14657]

Sub-pathway: D-glyceraldehyde 3-phosphate and beta-D-fructose 6-phosphate from D-ribose 5-phosphate and D-xylulose 5-phosphate (non-oxidative stage)
Step 2 of 3: transaldolase (EC 2.2.1.2). Genes: tal (GR156_06255, A0A6N8T9J8)
  D-sedoheptulose 7-phosphate + D-glyceraldehyde 3-phosphate = D-erythrose 4-phosphate + beta-D-fructose 6-phosphate [RHEA:17053]

Sub-pathway: D-ribulose 5-phosphate from D-glucose 6-phosphate (oxidative stage)
Step 1 of 3: glucose-6-phosphate dehydrogenase (NADP(+)) (EC 1.1.1.49); glucose-6-phosphate dehydrogenase [NAD(P)(+)] (EC 1.1.1.363). Genes: zwf (GR156_15240, A0A6N8TEH3)
  D-glucose 6-phosphate + NADP(+) = 6-phospho-D-glucono-1,5-lactone + NADPH + H(+) [RHEA:15841]
Step 2 of 3: 6-phosphogluconolactonase (EC 3.1.1.31). Genes: pgl (GR156_15235, A0A6N8TEJ8)
  6-phospho-D-glucono-1,5-lactone + H2O = 6-phospho-D-gluconate + H(+) [RHEA:12556]
Step 3 of 3: phosphogluconate dehydrogenase (NADP(+)-dependent, decarboxylating) (EC 1.1.1.44). Genes: gndA (GR156_01870, A0A6N8T7T4)
  6-phospho-D-gluconate + NADP(+) = D-ribulose 5-phosphate + CO2 + NADPH [RHEA:10116]

Pathway: pentose phosphate pathway (carbohydrate degradation) in Shinella zoogloeoides.
